Fatty acid beta-oxidation in Natrinema salifodinae

Class: Lipid metabolism. Proteins placed by automatic annotation (unreviewed entries).

Other members. Genes: SAMN05216285_1391 (A0A1I0N8I5), SAMN05216285_2143 (A0A1I0P4X3)
